L-leucine biosynthesis in Bizionia paragorgiae

Class: Amino-acid biosynthesis. Proteins placed by automatic annotation (unreviewed entries).

Sub-pathway: L-leucine from 3-methyl-2-oxobutanoate
Step 4 of 4: branched-chain-amino-acid transaminase (EC 2.6.1.42). Genes: SAMN04487990_101173 (A0A1H3VJ77)
  L-leucine + 2-oxoglutarate = 4-methyl-2-oxopentanoate + L-glutamate [RHEA:18321]
  L-isoleucine + 2-oxoglutarate = (S)-3-methyl-2-oxopentanoate + L-glutamate [RHEA:24801]
  L-valine + 2-oxoglutarate = 3-methyl-2-oxobutanoate + L-glutamate [RHEA:24813]
Step 4 of 4: branched-chain-amino-acid transaminase (EC 2.6.1.42). Genes: SAMN04487990_103164 (A0A1H3WP74)
  L-valine + 2-oxoglutarate = 3-methyl-2-oxobutanoate + L-glutamate [RHEA:24813]
  L-leucine + 2-oxoglutarate = 4-methyl-2-oxopentanoate + L-glutamate [RHEA:18321]
  L-isoleucine + 2-oxoglutarate = (S)-3-methyl-2-oxopentanoate + L-glutamate [RHEA:24801]
